Organism: Homo sapiens
Evidence: text mining, prediction, high-throughput screens or automatic expansion of pathway diagrams; not curated as such by hand

Text-mined or predicted regulation:
Transcription factors without a cited paper, each regulates transcription of [this gene product]: CEBPA, CTCF, EGR1, FOS, GATA3, PRDM14, TFAP2C [PAZAR, DoRothEA confidence D]; E2F6, NFKB1, STAT1, STAT2, ZNF644 [ReMap, DoRothEA confidence D]; ETS1, SPI1 [ARACNe-GTEx, PAZAR, DoRothEA confidence D]

Intercellular roles and location: ecm, extracellular, secreted

Target: EMILIN2
Identifier: Q9BXX0
Protein name: EMILIN-2